Folate transport and metabolism - Bathycoccus prasinos
KEGG pathway bpg04981
Organism: Bathycoccus prasinos (Eukaryotes > Plants > Green algae > Mamiellophyceae)
The steps and any description are KEGG's general ones. This genome's genes are matched to them by orthology.
Class: Organismal Systems > Digestive system

Genes
- Bathy10g01500: putative ligase [K01934; EC 6.3.3.2]
- Bathy02g04150: ATP-binding cassette superfamily [K05665; EC 7.6.2.3]
